Lipoprotein biosynthesis (N-acyl transfer) in Aeromicrobium yanjiei

Class: Protein modification. Proteins placed by automatic annotation (unreviewed entries).

Member: apolipoprotein N-acyltransferase (EC 2.3.1.269). Genes: lnt (GEV26_08795, A0A5Q2MI75)
  N-terminal S-1,2-diacyl-sn-glyceryl-L-cysteinyl-[lipoprotein] + a glycerophospholipid = N-acyl-S-1,2-diacyl-sn-glyceryl-L-cysteinyl-[lipoprotein] + a 2-acyl-sn-glycero-3-phospholipid + H(+) [RHEA:48228]
